Purine nucleoside salvage in Iodidimonas nitroreducens

Class: Purine metabolism. Proteins placed by automatic annotation (unreviewed entries).

Other members. Genes: JCM17846_23210 (A0A5A7NC58)
